Anaplerotic Reactions in Cellvibrio mixtus subsp mixtus J3 8
Subsystem of EMBL GEMs Cellvibrio mixtus subsp mixtus J3 8, a genome-scale metabolic model of Cellvibrio mixtus subsp mixtus J3 8. It holds 3 reactions and 3 genes.
The model file names no subsystems; reactions are grouped by the subsystem or pathway that their identifiers have in BiGG, VMH, KEGG or MetaCyc, so a group may be only a fragment of its pathway.

- L-Malate + NAD+ => CO2 + NADH + Pyruvate in the cytosol. Malic enzyme (NAD) (EC 1.1.1.39), encoded by WP_039914020.1.
- H2O + Diphosphate => H+ + 2 Phosphate in the cytosol. Inorganic diphosphatase (EC 3.6.1.1), encoded by WP_039912416.1.
- CO2 + H2O + Phosphoenolpyruvate => H+ + Oxaloacetate + Phosphate in the cytosol. Phosphoenolpyruvate carboxylase (EC 4.1.1.31), encoded by WP_039917349.1.